Protoporphyrin-IX biosynthesis in Pseudomonas rhizosphaerae

Class: Porphyrin-containing compound metabolism. Proteins placed by automatic annotation (unreviewed entries).

Sub-pathway: 5-aminolevulinate from L-glutamyl-tRNA(Glu)
Step 1 of 2: glutamyl-tRNA reductase (EC 1.2.1.70). Genes: hemA (LT40_20155, A0A089Z1F1)
  (S)-4-amino-5-oxopentanoate + tRNA(Glu) + NADP(+) = L-glutamyl-tRNA(Glu) + NADPH + H(+) [RHEA:12344]
Step 2 of 2: glutamate-1-semialdehyde 2,1-aminomutase (EC 5.4.3.8). Genes: hemL (LT40_19230, A0A089YUZ7)
  (S)-4-amino-5-oxopentanoate = 5-aminolevulinate [RHEA:14265]

Sub-pathway: coproporphyrinogen-III from 5-aminolevulinate
Step 1 of 4: porphobilinogen synthase (EC 4.2.1.24). Genes: LT40_11215 (A0A089ZQN1)
  2 5-aminolevulinate = porphobilinogen + 2 H2O + H(+) [RHEA:24064]
Step 2 of 4: hydroxymethylbilane synthase (EC 2.5.1.61). Genes: hemC (LT40_17055, A0A089YX97)
  4 porphobilinogen + H2O = hydroxymethylbilane + 4 NH4(+) [RHEA:13185]
Step 3 of 4: uroporphyrinogen-III synthase (EC 4.2.1.75). Genes: LT40_17060 (A0A089YRF2)
  hydroxymethylbilane = uroporphyrinogen III + H2O [RHEA:18965]
Step 4 of 4: uroporphyrinogen decarboxylase (EC 4.1.1.37). Genes: hemE (LT40_17875, A0A089YU53)
  uroporphyrinogen III + 4 H(+) = coproporphyrinogen III + 4 CO2 [RHEA:19865]

Sub-pathway: protoporphyrinogen-IX from coproporphyrinogen-III (O2 route)
Step 1 of 1: coproporphyrinogen oxidase (EC 1.3.3.3). Genes: hemF (LT40_16205, A0A089YZC4)
  coproporphyrinogen III + O2 + 2 H(+) = protoporphyrinogen IX + 2 CO2 + 2 H2O [RHEA:18257]

Sub-pathway: protoporphyrin-IX from protoporphyrinogen-IX
Step 1 of 1. Genes: LT40_18520 (A0A089YUJ0)
  protoporphyrinogen IX + 3 A = protoporphyrin IX + 3 AH2 [RHEA:62000]
